Organism: Brassica oleracea
Source: PlantRegMap
Method: promoter motif matches that lie in conserved elements or pass the FunTFBS conservation filter

Targets with a functional binding site (FunTFBS) (263):
LOC106328899, LOC106321229, LOC106295075, LOC106334731, LOC106324925, LOC106335355, LOC106300899, LOC106298550, LOC106323637, LOC106328029, LOC106319130, LOC106341726, LOC106310297, LOC106307972, LOC106292681, LOC106309728, LOC106298262, LOC106317081, LOC106340065, LOC106326206, TRNAN-GUU, LOC106313420, LOC106313206, LOC106312445, LOC106339072,
LOC106314173, LOC106343965, LOC106300672, LOC106294460, LOC106307365, LOC106294817, LOC106328447, LOC106310273, LOC106299438, LOC106320541, LOC106321350, LOC106331555, LOC106295201, LOC106316836, LOC106298370, LOC106337579, LOC106295862, LOC106334950, LOC106296254, LOC106334800, LOC106334576, LOC106304137, LOC106306822, LOC106305728, LOC106317157,
LOC106327041, LOC106296040, LOC106328153, LOC106328290, LOC106312217, LOC106328677, LOC106306794, LOC106337312, LOC106299882, LOC106335215, LOC106292576, LOC106330975, LOC106300439, LOC106310202, LOC106318134, LOC106334373, LOC106316810, LOC106317587, LOC106332025, LOC106313125, LOC106300805, LOC106295067, LOC106343273, LOC106319166, LOC106311933,
LOC106310683, LOC106341778, LOC106311730, LOC106318006, LOC106303948, LOC106325107, LOC106326181, LOC106335888, LOC106341597, LOC106307037, LOC106295851, LOC106341030, LOC106334580, LOC106339328, LOC106313949, LOC106298080, LOC106322859, LOC106301818, LOC106344328, LOC106328610, LOC106318791, LOC106314699, LOC106324010, LOC106332460, LOC106318241,
LOC106301113, LOC106337346, LOC106309672, LOC106312985, LOC106333015, LOC106327423, LOC106328169, LOC106318181, LOC106329662, LOC106307472, LOC106301368, LOC106325066, LOC106311654, LOC106293398, LOC106342959, LOC106329344, LOC106306585, LOC106297584, LOC106342192, LOC106342172, LOC106342015, LOC106332661, LOC106299199, LOC106341323, LOC106329355,
LOC106310505, LOC106310581, LOC106325200, LOC106306355, LOC106327505, LOC106323309, LOC106306823, LOC106296928, LOC106327477, LOC106306952, LOC106340709, LOC106319547, LOC106320163, LOC106332354, LOC106328436, LOC106339955, LOC106318099, LOC106328697, LOC106322469, LOC106319226, LOC106329336, LOC106341528, LOC106332789, LOC106342692, LOC106295526,
LOC106323338, LOC106344008, LOC106305698, LOC106307696, LOC106332320, LOC106318097, LOC106340477, LOC106307088, LOC106334397, LOC106299879, LOC106318902, LOC106297083, LOC106307631, LOC106292983, LOC106322655, LOC106334602, LOC106312727, LOC106318067, LOC106298378, LOC106318979, LOC106319991, LOC106309917, LOC106307695, LOC106343520, LOC106305542,
LOC106328936, LOC106341354, LOC106307951, LOC106300550, LOC106301231, LOC106307450, LOC106296431, LOC106319085, LOC106307039, LOC106318868, LOC106341351, LOC106320836, LOC106328898, LOC106323362, LOC106304509, LOC106332207, LOC106335225, LOC106329070, LOC106331863, LOC106342024, LOC106292721, LOC106329091, LOC106335773, LOC106334549, LOC106319462,
LOC106321351, LOC106342891, LOC106295961, LOC106322802, LOC106292482, LOC106312258, LOC106312358, LOC106342016, LOC106320623, LOC106299395, LOC106313217, LOC106306612, LOC106311037, LOC106336327, LOC106328123, LOC106324236, LOC106305487, LOC106307565, LOC106333175, LOC106317201, LOC106316346, LOC106341384, LOC106333018, LOC106295044, LOC106310901,
LOC106300223, LOC106300565, LOC106342756, LOC106331628, LOC106292650, LOC106326313, LOC106344095, LOC106312835, LOC106311616, LOC106331360, LOC106312444, LOC106300315, TRNAV-AAC, LOC106305480, LOC106294391, LOC106314480, LOC106312751, LOC106307016, LOC106316209, LOC106335662, LOC106342903, LOC106312837, LOC106332192, LOC106324841, LOC106341950,
LOC106309370, LOC106327646, LOC106331934, LOC106338179, LOC106300674, LOC106312482, LOC106308765, LOC106305722, LOC106311299, LOC106314168, LOC106324554, LOC106341598, LOC106299969

Targets with a motif in a conserved element (737):
LOC106327819, LOC106301085, LOC106336017, LOC106299267, LOC106301234, LOC106316433, LOC106312971, LOC106307340, LOC106300037, LOC106304934, LOC106298411, LOC106312449, LOC106324633, LOC106309054, LOC106300032, LOC106326940, LOC106332837, LOC106317784, LOC106328813, LOC106305833, LOC106312011, LOC106327426, LOC106316856, TRNAL-AAG, LOC106293535,
LOC106298623, LOC106327508, LOC106313360, LOC106340916, LOC106335195, LOC106306615, LOC106335688, LOC106327419, LOC106299502, LOC106336922, LOC106341988, LOC106335380, LOC106326210, LOC106306623, LOC106311680, LOC106324693, LOC106295870, LOC106295493, LOC106314195, LOC106309756, LOC106325862, LOC106337625, LOC106294852, LOC106309637, LOC106292434,
LOC106339302, LOC106301545, LOC106316490, LOC106325814, LOC106309687, LOC106318882, LOC106295214, LOC106294522, LOC106315749, LOC106299470, LOC106300469, LOC106315587, LOC106315614, LOC106300566, LOC106344133, LOC106301513, LOC106307221, LOC106335891, LOC106312388, LOC106336463, LOC106293078, LOC106318643, LOC106325343, LOC106305831, LOC106299583,
LOC106305347, LOC106318021, LOC106334593, LOC106309992, LOC106298679, LOC106310049, LOC106320416, LOC106310705, LOC106296599, LOC106327405, LOC106300447, LOC106320000, LOC106300261, LOC106295707, LOC106335541, LOC106315918, LOC106296183, LOC106337191, LOC106309159, LOC106337393, LOC106332703, LOC106324718, LOC106310504, LOC106327820, LOC106301161,
LOC106300300, LOC106339834, LOC106295317, LOC106335343, LOC106331397, LOC106322524, LOC106301613, LOC106326822, LOC106310673, LOC106292808, LOC106304329, LOC106312743, LOC106304255, LOC106334282, LOC106308021, LOC106328933, LOC106299175, LOC106335371, LOC106324361, LOC106337345, LOC106296795, LOC106308106, LOC106343391, LOC106313508, LOC106323128,
LOC106333517, LOC106299530, LOC106318073, LOC106322878, LOC106317435, LOC106337695, LOC106300240, LOC106315973, LOC106337536, LOC106333267, LOC106309771, LOC106292360, LOC106334815, LOC106302307, LOC106312349, LOC106315599, TRNAR-CCG, LOC106339923, LOC106335697, LOC106343316, LOC106302102, LOC106326776, LOC106309850, LOC106342504, LOC106304358,
LOC106329338, LOC106301973, LOC106305707, LOC106334684, LOC106316096, LOC106309211, LOC106319459, LOC106307286, LOC106327909, LOC106327851, LOC106328266, LOC106330189, LOC106295567, LOC106340360, LOC106335679, LOC106314531, LOC106343857, LOC106309479, LOC106339311, LOC106292732, LOC106342620, LOC106317716, LOC106303589, LOC106326772, LOC106323542,
LOC106306790, LOC106308867, LOC106313330, LOC106299167, LOC106332881, LOC106313020, LOC106343954, LOC106297024, LOC106315248, LOC106292842, LOC106318273, LOC106343760, LOC106338794, LOC106335043, LOC106316185, LOC106309179, LOC106293225, LOC106326932, LOC106315298, LOC106299821, LOC106314248, LOC106307757, LOC106334685, LOC106315692, LOC106329776,
LOC106296880, LOC106307445, LOC106332152, LOC106305700, LOC106322832, LOC106301071, LOC106337545, LOC106319537, LOC106292795, LOC106297737, LOC106319014, LOC106317841, LOC106322434, LOC106301860, LOC106300204, LOC106332078, LOC106321604, LOC106316131, LOC106314945, LOC106301294, LOC106310685, LOC106300765, LOC106299984, LOC106293108, LOC106295336,
LOC106315610, LOC106317878, LOC106316680, LOC106331834, LOC106343751, LOC106302757, LOC106336278, LOC106335457, LOC106334627, LOC106294529, LOC106316157, LOC106298579, LOC106315447, LOC106340824, LOC106311628, LOC106332614, LOC106292446, LOC106331437, LOC106308015, LOC106319292, LOC106296200, LOC106327550, TRNAH-GUG, LOC106312435, LOC106312544,
LOC106322617, LOC106324390, LOC106321171, LOC106329482, LOC106298369, LOC106292465, LOC106343693, LOC106334351, LOC106312360, LOC106341884, LOC106336999, LOC106311405, LOC106315941, LOC106340390, LOC106294988, LOC106306851, LOC106295747, LOC106312389, LOC106299445, LOC106315861, LOC106328374, LOC106322639, LOC106301204, LOC106319762, LOC106340486,
LOC106326982, LOC106299251, LOC106312328, LOC106306859, LOC106316136, LOC106317875, LOC106330241, LOC106317147, LOC106303861, LOC106326532, LOC106297175, LOC106308062, LOC106324785, TRNAY-GUA, LOC106307461, LOC106318245, LOC106313066, LOC106309594, LOC106325213, LOC106315531, LOC106334520, LOC106298148, LOC106331987, LOC106319934, LOC106342901,
LOC106323525, LOC106343813, LOC106312498, LOC106302298, LOC106319764, LOC106328825, LOC106333633, LOC106337169, LOC106312257, LOC106332669, LOC106327707, LOC106305842, LOC106325461, LOC106342846, LOC106334279, LOC106302062, LOC106306022, LOC106292581, LOC106329047, LOC106297984, LOC106342043, LOC106296317, LOC106340903, TRNAD-GUC, LOC106296163,
LOC106334907, LOC106319450, LOC106306910, LOC106319715, LOC106318712, LOC106319309, LOC106327476, LOC106343429, LOC106335787, LOC106303311, LOC106294403, LOC106298533, LOC106332544, LOC106297607, LOC106318978, LOC106337487, LOC106318385, LOC106326755, LOC106296853, LOC106305953, LOC106337641, LOC106297090, LOC106327557, LOC106319024, LOC106319706,
LOC106311999, LOC106304953, LOC106296276, LOC106307717, LOC106305933, LOC106315350, LOC106325731, LOC106308236, LOC106301257, LOC106339879, LOC106316041, LOC106336656, LOC106320971, LOC106314867, LOC106319038, LOC106343793, LOC106344093, LOC106328389, LOC106334756, LOC106294936, LOC106298626, LOC106325142, LOC106306852, LOC106342672, LOC106324669,
LOC106299947, LOC106312614, LOC106318208, LOC106298671, LOC106329374, LOC106336515, LOC106326994, LOC106310126, LOC106312049, LOC106313106, LOC106342772, LOC106336019, LOC106294801, LOC106303842, LOC106334874, LOC106331678, LOC106306961, LOC106321854, LOC106309608, LOC106330776, LOC106320972, LOC106302397, LOC106315753, LOC106344982, LOC106315388,
LOC106325350, LOC106309735, LOC106337758, LOC106335271, LOC106316657, LOC106298796, LOC106325560, LOC106301431, LOC106294334, LOC106329801, LOC106311919, LOC106327580, LOC106344547, LOC106327180, LOC106335544, LOC106335141, LOC106307739, LOC106296088, LOC106300957, LOC106325714, LOC106316100, LOC106304051, TRNAK-UUU, LOC106303030, LOC106336004,
LOC106341799, LOC106299983, LOC106312289, LOC106332831, LOC106335780, LOC106317759, LOC106340029, LOC106307523, LOC106312161, LOC106315296, LOC106310130, LOC106304944, LOC106313124, LOC106332649, LOC106313661, LOC106302756, LOC106328316, LOC106293072, LOC106293030, LOC106344323, LOC106314058, LOC106295352, LOC106311764, LOC106318924, LOC106311087,
LOC106336796, LOC106313696, LOC106305626, LOC106296147, LOC106325863, LOC106325157, LOC106331307, LOC106303982, LOC106322679, LOC106325431, LOC106300647, LOC106330047, LOC106338063, LOC106319160, LOC106322872, LOC106313614, LOC106316700, LOC106309907, LOC106343675, LOC106300845, LOC106306130, LOC106309668, LOC106298335, LOC106293574, LOC106335792,
LOC106335999, LOC106328909, LOC106305430, LOC106303859, LOC106317535, LOC106316103, LOC106308044, LOC106339641, LOC106317133, LOC106327792, LOC106307150, LOC106292831, LOC106306588, LOC106307178, LOC106331158, LOC106316541, LOC106310530, LOC106307344, LOC106306452, LOC106303480, LOC106298414, LOC106295910, LOC106317918, LOC106319515, LOC106299644,
LOC106309737, LOC106327331, LOC106319050, LOC106313487, LOC106313693, LOC106305694, LOC106332074, LOC106303703, LOC106300030, LOC106314393, LOC106332968, LOC106327638, LOC106322765, LOC106336351, LOC106328387, LOC106327333, LOC106328498, LOC106343086, LOC106296500, LOC106312221, LOC106295693, LOC106343144, LOC106329018, LOC106310618, LOC106339670,
LOC106340096, LOC106300591, LOC106331515, LOC106304918, LOC106300031, LOC106304664, LOC106322551, LOC106300656, LOC106319732, LOC106328049, LOC106335484, LOC106319139, LOC106334536, LOC106343610, LOC106325081, LOC106341713, LOC106342281, LOC106317809, LOC106327757, LOC106343574, LOC106311423, LOC106294742, LOC106322008, LOC106307816, LOC106317086,
LOC106303936, LOC106299709, LOC106307861, LOC106301100, LOC106335535, LOC106337458, LOC106305605, LOC106318242, LOC106334769, LOC106309093, LOC106339471, LOC106328679, LOC106305378, LOC106327714, LOC106300458, LOC106299444, LOC106311735, LOC106312516, LOC106318429, LOC106295649, LOC106332965, LOC106342314, LOC106316459, LOC106317621, LOC106308335,
LOC106304031, LOC106338880, LOC106294585, LOC106312097, LOC106293235, LOC106298339, LOC106302274, LOC106296561, LOC106313836, LOC106310021, LOC106332276, LOC106297080, LOC106305730, LOC106296556, LOC106318237, LOC106319936, LOC106300836, LOC106317274, LOC106334089, LOC106295198, LOC106312528, LOC106343903, LOC106295010, LOC106295631, LOC106337517,
LOC106308099, LOC106334474, LOC106316451, LOC106342039, LOC106325603, LOC106315801, LOC106294065, LOC106319518, LOC106311564, LOC106301632, LOC106300615, LOC106312190, LOC106342621, LOC106313966, LOC106342931, LOC106333332, LOC106342823, LOC106320012, LOC106316452, LOC106318115, LOC106298090, LOC106337627, LOC106311771, LOC106324630, LOC106330217,
LOC106325799, LOC106336655, LOC106342071, LOC106294922, LOC106318760, LOC106300127, LOC106318275, LOC106340287, LOC106320539, LOC106296801, LOC106298469, LOC106296563, LOC106330162, TRNAF-GAA, LOC106307675, LOC106307444, LOC106343737, LOC106331347, LOC106326637, LOC106307690, LOC106335412, LOC106300739, LOC106315538, LOC106301888, LOC106329120,
LOC106310713, LOC106327440, LOC106319197, LOC106324589, LOC106309337, LOC106306905, LOC106293819, LOC106306028, LOC106327673, LOC106306261, LOC106318617, LOC106326260, LOC106301754, LOC106312134, LOC106314147, LOC106319833, LOC106326374, LOC106312114, LOC106300193, LOC106305198, LOC106314319, LOC106294533, LOC106310536, LOC106294587, LOC106318610,
LOC106327700, LOC106305801, LOC106333119, LOC106332003, LOC106343589, LOC106308060, LOC106300708, LOC106300740, LOC106298890, LOC106301398, LOC106298064, LOC106310936, LOC106333815, LOC106309263, LOC106344904, LOC106317811, LOC106335173, LOC106299689, LOC106308817, LOC106319976, LOC106306198, LOC106314232, LOC106319665, LOC106312457, LOC106330091,
LOC106329366, LOC106309606, LOC106319482, LOC106326414, LOC106296034, LOC106339507, LOC106306129, LOC106305226, LOC106311520, LOC106309646, LOC106307983, LOC106343506, LOC106315991, LOC106326737, LOC106309317, LOC106301220, LOC106298693, LOC106332144, LOC106327706, LOC106301584, LOC106342004, LOC106312318, LOC106321235, LOC106315305, LOC106310758,
LOC106304079, LOC106300466, LOC106336452, LOC106308903, LOC106331714, LOC106313164, LOC106295908, LOC106332951, LOC106335147, LOC106335000, LOC106316160, LOC106318028

Regulon: LOC106343710 targets
Product: transcription factor PIF3
